Methylglyoxal degradation in Hypericibacter terrae

Class: Secondary metabolite metabolism. Proteins placed by automatic annotation (unreviewed entries).

Sub-pathway: (R)-lactate from methylglyoxal
Step 1 of 2: lactoylglutathione lyase (EC 4.4.1.5). Genes: FRZ44_24620 (A0A5J6MQM8)
  (R)-S-lactoylglutathione = methylglyoxal + glutathione [RHEA:19069]
Step 2 of 2: hydroxyacylglutathione hydrolase (EC 3.1.2.6). Genes: gloB (FRZ44_46650, A0A5J6MNU9)
  an S-(2-hydroxyacyl)glutathione + H2O = a 2-hydroxy carboxylate + glutathione + H(+) [RHEA:21864]
